Organism: Marchantia polymorpha
Source: MapMan bin assignment (MapMan store resource 538)

Genes assigned to this bin (1):
- mapoly0114s0038

MapMan bin: RNA processing > RNA modification > RNA 5'-end processing > protein-only ribonuclease (RNase P)
Identifier: 16.2.1.3
Parent bin: RNA processing > RNA modification > RNA 5'-end processing
